Pathway: Cobalamin transport and metabolism - Promethearchaeum syntrophicum
KEGG pathway psyt04980
Organism: Promethearchaeum syntrophicum (Prokaryotes > Archaea > Promethearchaeota > Promethearchaeum)
The steps and any description are KEGG's general ones. This genome's genes are matched to them by orthology.
Class: Organismal Systems > Digestive system

Interactions and regulation (reference wiring, genes placed by orthology)
  Cobamide coenzyme binds meaB.

Genes
  meaB (DSAG12_02503): membrane ATPase/protein kinase [K07588; EC 3.6.5.-]
  mtbC_1 (DSAG12_00466): Dimethylamine corrinoid protein [K00548; EC 2.1.1.13]
